MapMan bin: Protein biosynthesis > aminoacyl-tRNA synthetase activities > asparagine-tRNA ligase
Species: Setaria italica
Database: MapMan bin assignment (PLAZA 5.0)
Identifier: 17.2.3
Parent bin: Protein biosynthesis > aminoacyl-tRNA synthetase activities

Genes assigned to this bin (3):
- Seita.2G316100
- Seita.3G299100
- Seita.5G170800
